One subsystem of Gut microbiome atlas model msp_0995, a genome-scale metabolic model of unclassified Oribacterium (metagenomic species pangenome msp_0995): 12 reactions.
The model file names no subsystems; reactions are grouped by the subsystem or pathway that their identifiers have in BiGG, VMH, KEGG or MetaCyc, so a group may be only a fragment of its pathway.

1. L-Glutamate:NADP+ oxidoreductase (deaminating), EC 1.4.1.3, 1.4.1.4
   NADPH + NH3 + 2-Oxoglutarate + H+ => H2O + NADP + L-Glutamate  (cytosol)

2. L-Glutamate:ammonia ligase (ADP-forming), EC 6.3.1.2
   ATP + NH3 + L-Glutamate => ADP + Phosphate + L-Glutamine + H+  (cytosol)

3. L-Glutamate:NADP+ oxidoreductase (transaminating), EC 1.4.1.13
   NADPH + 2-Oxoglutarate + L-Glutamine + H+ => NADP + 2 L-Glutamate  (cytosol)

4. L-Aspartate:2-oxoglutarate aminotransferase, EC 2.6.1.1
   2-Oxoglutarate + L-Aspartate <=> L-Glutamate + Oxaloacetate  (cytosol)

5. L-Glutamine amidohydrolase, EC 3.5.1.2, 3.5.1.38, 6.3.5.5
   H2O + L-Glutamine => NH3 + L-Glutamate  (cytosol)

6. L-aspartate:L-glutamine amido-ligase (AMP-forming), EC 6.3.5.4
   H2O + ATP + L-Aspartate + L-Glutamine => PPi + AMP + L-Glutamate + L-Asparagine  (cytosol)

7. L-Asparagine amidohydrolase, EC 3.5.1.1, 3.5.1.38
   H2O + L-Asparagine => NH3 + L-Aspartate  (cytosol)

8. L-Aspartate:ammonia ligase (AMP-forming), EC 6.3.1.1
   ATP + NH3 + L-Aspartate => PPi + AMP + L-Asparagine  (cytosol)

9. L-Aspartate ammonia-lyase, EC 3.5.1.38, 4.3.1.1
   L-Aspartate => NH3 + Fumarate  (cytosol)

10. L-Citrulline:L-aspartate ligase (AMP-forming), EC 6.3.4.5
   ATP + L-Aspartate + Citrulline <=> PPi + AMP + L-Argininosuccinate  (cytosol)

11. N-(L-Argininosuccinate) arginie-lyase, EC 4.3.2.1
   L-Argininosuccinate => L-Arginine + Fumarate  (cytosol)

12. L-Glutamine:D-fructose-6-phosphate aminotransferase (hexose, EC 2.6.1.16
   L-Glutamine + D-fructose-6-phosphate => L-Glutamate + D-Glucosamine phosphate  (cytosol)

Subsystem: Alanine, aspartate and glutamate metabolism